Phosphatidylglycerol biosynthesis in Clostridium liquoris

Class: Phospholipid metabolism. Proteins placed by automatic annotation (unreviewed entries).

Sub-pathway: phosphatidylglycerol from CDP-diacylglycerol
Step 1 of 2: CDP-diacylglycerol--glycerol-3-phosphate 1-phosphatidyltransferase (EC 2.7.8.5). Genes: pgsA (CLLI_04020, A0A2T0B8M8), pgsA2 (CLLI_03510, A0A2T0B8Y4)
  a CDP-1,2-diacyl-sn-glycerol + sn-glycerol 3-phosphate = a 1,2-diacyl-sn-glycero-3-phospho-(1'-sn-glycero-3'-phosphate) + CMP + H(+) [RHEA:12593]
